# Photosynthesis > photophosphorylation > chlororespiration > NADH dehydrogenase-like (NDH) complex > electron donor-binding subcomplex E > component NdhV

Organism: Carica papaya
Source: MapMan bin assignment (PLAZA 5.0)

Genes assigned to this bin (1):
- Cpa.g.sc8.8

Identifier: 1.1.8.1.5.4
Parent bin: Photosynthesis > photophosphorylation > chlororespiration > NADH dehydrogenase-like (NDH) complex > electron donor-binding subcomplex E
